Organism: Anabaena cylindrica PCC 7122, genome GCF_000317695.1 (Cyanobacteriota); 8 of 9 orthologous groups of one pathway present.

- FolE, GTP cyclohydrolase I (COG0302; EC 3.5.4.16): ANACY_RS16840 (WP_015215422.1, 235 aa), ANACY_RS25675 (WP_015217153.1, 216 aa)
- NIF3, GTP cyclohydrolase II (COG0327; EC 3.5.4.16): ANACY_RS16715 (WP_015215398.1, 262 aa)
- PhoA, Alkaline phosphatase (COG1785; EC 3.1.3.1): ANACY_RS07775 (WP_015213729.1, 586 aa), ANACY_RS24555 (WP_015216935.1, 764 aa)
- FolB, Dihydroneopterin aldolase (COG1539; EC 4.1.2.25): ANACY_RS17475 (WP_015215547.1, 131 aa)
- FolK, 7,8-dihydro-6-hydroxymethylpterin-pyrophosphokinase (COG0801; EC 2.7.6.3): ANACY_RS21665 (WP_015216359.1, 193 aa)
- FolP, Dihydropteroate synthase (COG0294; EC 2.5.1.15): ANACY_RS03990 (WP_015213042.1, 127 aa), ANACY_RS12650 (WP_042464950.1, 282 aa)
- FolC, Folylpolyglutamate synthase/Dihydrofolate synthase (COG0285; EC 6.3.2.12;EC 6.3.2.17): ANACY_RS10130 (WP_042465912.1, 420 aa)
- FolA, Dihydrofolate reductase (COG0262; EC 1.5.1.3): ANACY_RS02605 (WP_015212779.1, 166 aa)
Not found in this genome: FolE2 (COG1469)

Pathway or system: Folate biosynthesis.
